Target: Dnajc18
Organism: Mus musculus (translated from human by orthology)
Evidence: text mining, prediction, high-throughput screens or automatic expansion of pathway diagrams; not curated as such by hand
Identifier: Q9CZJ9
Protein name: DnaJ homolog subfamily C member 18

Text-mined or predicted regulation:
1. Transcription factors without a cited paper, each regulates transcription of Dnajc18: Batf [ENCODE-proximal]; Ctcf, Egr1, Ets1, Stat1, Tfap2c [PAZAR, DoRothEA confidence D]; Thap11 [HOCOMOCO, ReMap, DoRothEA confidence C]